Psychrobacillus sp. BM2

Carbohydrate-active enzymes of this genome, by CAZy family (locus or protein name [GenBank protein]).
Taxonomy ID: 3400421
Lineage: cellular organisms; Bacteria; Bacillati; Bacillota; Bacilli; Caryophanales; Bacillaceae; Psychrobacillus; unclassified Psychrobacillus
Glycoside Hydrolases (GH) in 23 proteins; GlycosylTransferases (GT) in 29 proteins; Polysaccharide Lyases (PL) in 3 proteins; Carbohydrate Esterases (CE) in 5 proteins; Carbohydrate-Binding Modules (CBM) in 18 proteins

GH1 (1): ACN6MX_13785 [XQA12373.1]
GH3 (4): ACN6MX_05905 [XQA14769.1]; ACN6MX_17995 (NagZ) [XQA13132.1]; ACN6MX_16730 (NagZ) [XQA12906.1]; ACN6MX_16425 [XQA12847.1]
GH13 (4): ACN6MX_00095 [XQA13682.1]; ACN6MX_09090 [XQA15363.1]; ACN6MX_09085 [XQA15666.1]; ACN6MX_03970 [XQA14407.1]
GH15 (1): ACN6MX_05915 [XQA14771.1]
GH16 (1): ACN6MX_05820 (fragment) [XQA14752.1]
GH23 (1): ACN6MX_04150 [XQA14440.1]
GH43+CBM91 (1): ACN6MX_00505 [XQA13756.1]
GH65 (2): ACN6MX_10280 [XQA15576.1]; ACN6MX_10245 [XQA15569.1]
GH73 (1): ACN6MX_03580 [XQA14331.1]
GH171 (1): ACN6MX_16705 [XQA12902.1]
GHnc (2): ACN6MX_10025 [XQA15530.1]; ACN6MX_12775 [XQA12206.1]
GT2 (6): ACN6MX_03010 [XQA14224.1]; ACN6MX_16120 [XQA12792.1]; ACN6MX_05810 (fragment) [XQA14750.1]; ACN6MX_05815 (fragment) [XQA14751.1]; ACN6MX_16140 [XQA12795.1]; ACN6MX_02490 [XQA14124.1]
GT2+GT2 (2): ACN6MX_19405 [XQA13393.1]; ACN6MX_08760 [XQA15300.1]
GT4 (8): ACN6MX_16165 [XQA12800.1]; ACN6MX_02615 [XQA14148.1]; ACN6MX_13740 [XQA12364.1]; ACN6MX_03595 [XQA14334.1]; ACN6MX_18385 [XQA13209.1]; ACN6MX_07115 (BshA) [XQA14996.1]; ACN6MX_02620 [XQA14149.1]; ACN6MX_13725 [XQA12362.1]
GT5 (1): ACN6MX_05935 (GlgA) [XQA14775.1]
GT26 (1): ACN6MX_02335 [XQA14096.1]
GT27 (1): ACN6MX_08785 [XQA15305.1]
GT28 (1): ACN6MX_08595 [XQA15273.1]
GT51 (4): ACN6MX_13400 [XQA12302.1]; ACN6MX_07230 [XQA15017.1]; ACN6MX_12750 [XQA12202.1]; ACN6MX_01820 [XQA13996.1]
GT119 (4): ACN6MX_14420 [XQA12491.1]; ACN6MX_04655 [XQA14537.1]; ACN6MX_04870 [XQA15626.1]; ACN6MX_17380 [XQA13016.1]
GTnc (1): ACN6MX_01610 [XQA13956.1]
PL9 (1): ACN6MX_09650 [XQA15462.1]
PL44 (1): ACN6MX_16420 [XQA12846.1]
PLnc (1): ACN6MX_03095 [XQA14241.1]
CE4 (4): ACN6MX_15035 [XQA12588.1]; ACN6MX_07800 [XQA15119.1]; ACN6MX_06095 [XQA14803.1]; ACN6MX_13460 [XQA12314.1]
CE9 (1): ACN6MX_16225 (NagA) [XQA12812.1]
CBM32 (1): ACN6MX_02915 [XQA15612.1]
CBM34+GH13 (1): ACN6MX_09065 [XQA15359.1]
CBM50 (10): ACN6MX_19745 [XQA13457.1]; ACN6MX_15290 [XQA12639.1]; ACN6MX_08080 [XQA15174.1]; ACN6MX_06705 [XQA14917.1]; ACN6MX_11840 (SafA) [XQA12030.1]; ACN6MX_16595 [XQA12880.1]; ACN6MX_06900 [XQA14955.1]; ACN6MX_15610 [XQA15719.1]; ACN6MX_03750 [XQA14364.1]; ACN6MX_16590 [XQA12879.1]
CBM50+CBM50 (2): ACN6MX_00625 [XQA13771.1]; ACN6MX_19600 [XQA13429.1]
CBM50+CBM50+GH18 (1): ACN6MX_10640 [XQA11801.1]
CBM50+GH18 (1): ACN6MX_19945 [XQA13491.1]
CBMnc+GH13 (1): ACN6MX_05920 (GlgB) [XQA14772.1]